# Glyoxylate and dicarboxylate metabolism - Bos taurus (cow)
KEGG pathway bta00630
Organism: Bos taurus (cow) (Eukaryotes > Animals > Mammals > Artiodactyla)
Derived from the reference map by orthology, which does not show that the pathway is active here.
Class: Metabolism > Carbohydrate metabolism

Propanoyl-CoA metabolism, propanoyl-CoA => succinyl-CoA (module M00741, complete in this genome):
1) Propanoyl-CoA => (S)-Methylmalonyl-CoA. ATP + Propanoyl-CoA + HCO3- <=> ADP + Orthophosphate + (S)-Methylmalonyl-CoA (R01859, EC 6.4.1.3). Catalysed by propionyl-CoA carboxylase alpha subunit: PCCA (614302); propionyl-CoA carboxylase beta subunit: PCCB (515902).
2) (S)-Methylmalonyl-CoA => (R)-Methylmalonyl-CoA. (R)-Methylmalonyl-CoA <=> (S)-Methylmalonyl-CoA (R02765, EC 5.1.99.1). Catalysed by methylmalonyl-CoA/ethylmalonyl-CoA epimerase: MCEE (508170).
3) (R)-Methylmalonyl-CoA <=> Succinyl-CoA (R00833, EC 5.4.99.2). Catalysed by methylmalonyl-CoA mutase: MMUT (280871).

Photorespiration (module M00532, partly present):
1) D-Ribulose 1,5-bisphosphate => 2-Phosphoglycolate + 3-Phospho-D-glycerate. Reaction R03140. No gene is listed for this step.
2) 2-Phosphoglycolate => Glycolate. 2-Phosphoglycolate + H2O <=> Glycolate + Orthophosphate (R01334, EC 3.1.3.18). Catalysed by phosphoglycolate phosphatase: PGP (538173).
3) Glycolate + Oxygen <=> Glyoxylate + Hydrogen peroxide (R00475, EC 1.1.3.15). Catalysed by (S)-2-hydroxy-acid oxidase: HAO2 (509481).
4) Hydrogen peroxide => Oxygen. 2 Hydrogen peroxide <=> Oxygen + 2 H2O (R00009, EC 1.11.1.6). Catalysed by catalase: CAT (531682).
5) From the product of step 3: Glyoxylate + L-Glutamate => 2-Oxoglutarate + Glycine. Glycine + 2-Oxoglutarate <=> Glyoxylate + L-Glutamate (R00372, EC 2.6.1.44). Catalysed by alanine-glyoxylate transaminase / serine-glyoxylate transaminase / serine-pyruvate transaminase: AGXT (789572).
  Alternative to step 5: Glyoxylate => Glycine. L-Alanine + Glyoxylate <=> Pyruvate + Glycine (R00369, EC 2.6.1.44). Catalysed by alanine-glyoxylate transaminase / serine-glyoxylate transaminase / serine-pyruvate transaminase: AGXT.
6) Glycine => L-Serine. 5,10-Methylenetetrahydrofolate + Glycine + H2O <=> Tetrahydrofolate + L-Serine (R00945, EC 2.1.2.1). Catalysed by glycine hydroxymethyltransferase: SHMT1 (509002), SHMT2 (507197).
7) L-Serine + Glyoxylate <=> Hydroxypyruvate + Glycine (R00588, EC 2.6.1.45). Catalysed by alanine-glyoxylate transaminase / serine-glyoxylate transaminase / serine-pyruvate transaminase: AGXT.
8) Hydroxypyruvate => D-Glycerate. D-Glycerate + NAD+ <=> Hydroxypyruvate + NADH + H+ (R01388, EC 1.1.1.81). Catalysed by glyoxylate/hydroxypyruvate reductase: GRHPR (504764). Alternatively: D-Glycerate + NADP+ <=> Hydroxypyruvate + NADPH + H+ (R01392, EC 1.1.1.79, 1.1.1.81). Catalysed by glyoxylate/hydroxypyruvate reductase: GRHPR.
9) D-Glycerate => 3-Phospho-D-glycerate. Reaction R01514. No gene is listed for this step.
10) From the product of step 7: Glycine => Ammonia. Glycine + Tetrahydrofolate + NAD+ <=> 5,10-Methylenetetrahydrofolate + Ammonia + CO2 + NADH + H+ (R01221, EC 1.4.1.27). Catalysed by glycine cleavage system P protein (glycine dehydrogenase): GLDC (507688); dihydrolipoyl dehydrogenase: DLD (533910); glycine cleavage system T protein (aminomethyltransferase): AMT (280719); glycine cleavage system H protein: 787129, GCSH (317723), 101905887, 614208, 132346346.

Glyoxylate cycle (module M00012, partly present):
1) Acetyl-CoA + Oxaloacetate <=> Citrate. Citrate + CoA <=> Acetyl-CoA + H2O + Oxaloacetate (R00351, EC 2.3.3.1). Catalysed by citrate synthase: CS (280682).
2) Citrate <=> cis-Aconitate. Citrate <=> cis-Aconitate + H2O (R01325, EC 4.2.1.3). Catalysed by aconitate hydratase: ACO2 (280976), ACO1 (512995).
3) cis-Aconitate <=> Isocitrate. Isocitrate <=> cis-Aconitate + H2O (R01900, EC 4.2.1.3). Catalysed by aconitate hydratase: ACO2, ACO1.
4) Isocitrate => Glyoxylate. Reaction R00479. No gene is listed for this step.
5) Acetyl-CoA + Glyoxylate => (S)-Malate. Reaction R00472 or R00473 then R10612. No gene is listed for this step.
6) (S)-Malate <=> Oxaloacetate. (S)-Malate + NAD+ <=> Oxaloacetate + NADH + H+ (R00342, EC 1.1.1.37). Catalysed by malate dehydrogenase: MDH1 (535182); malate dehydrogenase: MDH2 (281306).

Further reactions:
  Acetyl-CoA => Acetoacetyl-CoA. 2 Acetyl-CoA <=> CoA + Acetoacetyl-CoA (R00238, EC 2.3.1.9). Catalysed by acetyl-CoA C-acetyltransferase: ACAT2 (512044), ACAT1 (511082).
  (2S)-Ethylmalonyl-CoA <=> (2R)-Ethylmalonyl-CoA (R09979, EC 5.1.99.1). Catalysed by methylmalonyl-CoA/ethylmalonyl-CoA epimerase: MCEE.
  Glycolate <=> Glyoxylate. Glycolate + NADP+ <=> Glyoxylate + NADPH + H+ (R00465, EC 1.1.1.79). Catalysed by glyoxylate/hydroxypyruvate reductase: GRHPR.
  L-Glutamate => L-Glutamine. ATP + L-Glutamate + Ammonia <=> ADP + Orthophosphate + L-Glutamine (R00253, EC 6.3.1.2). Catalysed by glutamine synthetase: GLUL (281199).
  Hydroxypyruvate <=> 2-Hydroxy-3-oxopropanoate (R01394, EC 5.3.1.22). Catalysed by hydroxypyruvate isomerase: HYI (515954).
  D-Glycerate => 2-Phospho-D-glycerate. D-Glycerate + ATP <=> 2-Phospho-D-glycerate + ADP (R08572, EC 2.7.1.165). Catalysed by glycerate 2-kinase: GLYCTK (507949).
  Acetate => Acetyl-CoA. ATP + Acetate + CoA <=> AMP + Diphosphate + Acetyl-CoA (R00235, EC 6.2.1.1). Catalysed by acetyl-CoA synthetase: ACSS1 (282873), ACSS2 (506459).
  4-Hydroxy-2-oxoglutarate <=> Pyruvate + Glyoxylate (R00470, EC 4.1.3.16). Catalysed by 4-hydroxy-2-oxoglutarate aldolase: HOGA1 (506001).
  N-Formylderivatives => Formate. L-Formylkynurenine + H2O <=> Formate + L-Kynurenine (R01959, EC 3.5.1.9). Catalysed by arylformamidase: AFMID (518864).

Compounds on the reference map, across all species:
Oxygen; CO2; Ammonia; Pyruvate; Acetyl-CoA; L-Glutamate; 2-Oxoglutarate; Hydrogen peroxide; Acetate; Oxaloacetate; Glycine; Succinate; Glyoxylate; Formate; L-Glutamine; L-Serine; Succinyl-CoA; Propanoyl-CoA; Glycerone phosphate; Butanoyl-CoA; (S)-Malate; Citrate; Glycolate; Hydroxypyruvate; 3-Phospho-D-glycerate; Oxalate; D-Glycerate; Glycolaldehyde; Isocitrate; Oxalyl-CoA; Acetoacetyl-CoA; cis-Aconitate; meso-Tartaric acid; 2-Phospho-D-glycerate; (S)-Methylmalonyl-CoA; Formyl-CoA; Crotonoyl-CoA; Pentanoyl-CoA; (R,R)-Tartaric acid; Dihydroxyfumarate; 2-Phosphoglycolate; 4-Hydroxy-2-oxoglutarate; 2-Hydroxy-3-oxopropanoate; D-Ribulose 1,5-bisphosphate; (R)-Methylmalonyl-CoA; Ethylene glycol; Mesaconate; 3-Ethylmalate; 3-Oxalomalate; 3-Propylmalate; Formyl phosphate; 2-Hydroxy-3-oxoadipate; 2-Hydroxy-3-oxosuccinate; trans-2,3-Epoxysuccinate; (R)-3-Hydroxybutanoyl-CoA; L-threo-3-Methylaspartate; L-Malyl-CoA; L-erythro-3-Methylmalyl-CoA; 2-Methylfumaryl-CoA; N-Formylderivatives; (2S)-Ethylmalonyl-CoA; (2S)-Methylsuccinyl-CoA; (2R)-Ethylmalonyl-CoA; D-Ribulose 1-phosphate

Modules complete in this genome:
  Propanoyl-CoA metabolism, propanoyl-CoA => succinyl-CoA (M00741)
  Glycine cleavage system (M00621)

Related pathways:
  Glycolysis / Gluconeogenesis; Citrate cycle (TCA cycle); Pentose phosphate pathway; Ascorbate and aldarate metabolism; Fatty acid degradation; Purine metabolism; Alanine, aspartate and glutamate metabolism; Glycine, serine and threonine metabolism; Pyruvate metabolism; Vitamin B6 metabolism; Nitrogen metabolism

References:
  Njau RK et al. Novel beta-hydroxyacid dehydrogenases in Escherichia coli and Haemophilus influenzae. J Biol Chem 275:38780-6 (2000) doi:10.1074/jbc.M007432200
  Zarzycki J et al. Mesaconyl-coenzyme A hydratase, a new enzyme of two central carbon metabolic pathways in bacteria. J Bacteriol 190:1366-74 (2008) doi:10.1128/JB.01621-07
  Erb TJ et al. Ethylmalonyl-CoA mutase from Rhodobacter sphaeroides defines a new subclade of coenzyme B12-dependent acyl-CoA mutases. J Biol Chem 283:32283-93 (2008) doi:10.1074/jbc.M805527200
  Coschigano KT et al. Arabidopsis gls mutants and distinct Fd-GOGAT genes. Implications for photorespiration and primary nitrogen assimilation. Plant Cell 10:741-52 (1998) PMID:9596633
  Masclaux-Daubresse C et al. Glutamine synthetase-glutamate synthase pathway and glutamate dehydrogenase play distinct roles in the sink-source nitrogen cycle in tobacco. Plant Physiol 140:444-56 (2006) doi:10.1104/pp.105.071910
  Khomyakova M et al. A methylaspartate cycle in haloarchaea. Science 331:334-7 (2011) doi:10.1126/science.1196544
  Serrano JA and Bonete MJ. Sequencing, phylogenetic and transcriptional analysis of the glyoxylate bypass operon (ace) in the halophilic archaeon Haloferax volcanii. Biochim Biophys Acta 1520:154-62 (2001) doi:10.1016/S0167-4781(01)00263-9
